Kwoniella heveanensis CBS 569
=============================

Carbohydrate-active enzymes of this genome, by CAZy family (locus or protein name [GenBank protein]).
Taxonomy ID: 1296119
Lineage: cellular organisms; Eukaryota; Opisthokonta; Fungi; Dikarya; Basidiomycota; Agaricomycotina; Tremellomycetes; Tremellales; Cryptococcaceae; Kwoniella; Kwoniella heveanensis
Glycoside Hydrolases (GH) in 124 proteins; GlycosylTransferases (GT) in 82 proteins; Polysaccharide Lyases (PL) in 5 proteins; Carbohydrate Esterases (CE) in 10 proteins; Auxiliary Activitys (AA) in 15 proteins; Carbohydrate-Binding Modules (CBM) in 21 proteins

GH1
  I317_106118 (fragment) [WWC79955.1]
  I317_106119 (fragment) [WWC79956.1]
  I317_102763 [WWC76636.1]
GH2
  I317_104757 [WWC78612.1]
  I317_102761 [WWC76634.1]
GH3
  I317_104729 [WWC78584.1]
  I317_102214 (fragment) [WWC76093.1]
  I317_107912 [WWC81735.1]
  I317_100724 [WWC74620.1]
  I317_101877 [WWC75766.1]
  I317_102310 [WWC76187.1]
GH5
  I317_105976 [WWC79816.1]
  I317_107620 [WWC81443.1]
  I317_107667 [WWC81490.1]
  I317_101694 [WWC75585.1]
  I317_106982 [WWC80808.1]
  I317_102938 [WWC76810.1]
  I317_100035 [WWC73943.1]
  I317_105334 (fragment) [WWC79180.1]
  I317_100921 [WWC74814.1]
  I317_106115 [WWC79952.1]
  I317_105230 [WWC79080.1]
  I317_101954 [WWC75841.1]
  I317_101580 [WWC75472.1]
  I317_101516 [WWC75408.1]
GH9
  I317_100781 [WWC74676.1]
GH10
  I317_105183 (fragment) [WWC79034.1]
GH13
  I317_102121 [WWC76001.1]
  I317_101041 [WWC74934.1]
  I317_107708 [WWC81531.1]
  I317_106160 [WWC79996.1]
  I317_107262 [WWC81087.1]
  I317_100814 [WWC74708.1]
  I317_101797 [WWC75686.1]
  I317_101165 [WWC75058.1]
  I317_102099 [WWC75980.1]
GH13+GH133
  I317_105711 [WWC79555.1]
GH13+GT5
  I317_102058 (fragment) [WWC75942.1]
GH15
  I317_103179 (fragment) [WWC77050.1]
  I317_105897 [WWC79740.1]
GH16
  I317_103332 [WWC77201.1]
  I317_105703 [WWC79547.1]
  I317_100431 [WWC74334.1]
  I317_105321 [WWC79167.1]
  I317_101070 [WWC74963.1]
  I317_104461 [WWC78319.1]
  I317_100786 [WWC74681.1]
  I317_101761 [WWC75651.1]
  I317_100136 [WWC74042.1]
  I317_104016 [WWC77878.1]
  I317_106392 [WWC80227.1]
  I317_100787 [WWC74682.1]
GH17
  I317_103471 [WWC77340.1]
GH18
  I317_102265 [WWC76142.1]
  I317_102252 (fragment) [WWC76129.1]
  I317_100628 (fragment) [WWC74525.1]
  I317_103606 [WWC77473.1]
  I317_107566 [WWC81389.1]
  I317_102253 (fragment) [WWC76130.1]
GH20
  I317_100370 [WWC74273.1]
GH23
  I317_105672 [WWC79516.1]
GH28
  I317_104501 [WWC78358.1]
  I317_106723 [WWC80556.1]
  I317_104059 [WWC77921.1]
GH31
  I317_101904 [WWC75793.1]
  I317_101745 [WWC75636.1]
  I317_107174 [WWC80999.1]
GH32
  I317_100686 [WWC74582.1]
GH35
  I317_105785 [WWC79629.1]
GH36
  I317_104201 [WWC78062.1]
  I317_100685 [WWC74581.1]
GH37
  I317_106866 [WWC80695.1]
  I317_102287 [WWC76164.1]
GH38
  I317_102844 [WWC76717.1]
  I317_106512 [WWC80347.1]
GH43
  I317_105506 [WWC79350.1]
GH43+GH78
  I317_107916 [WWC81739.1]
GH47
  I317_107833 [WWC81656.1]
  I317_107252 [WWC81077.1]
  I317_101148 [WWC75041.1]
GH49
  I317_107264 [WWC81089.1]
GH51
  I317_104441 [WWC78299.1]
GH71
  I317_104536 [WWC78393.1]
  I317_103920 [WWC77783.1]
  I317_102209 [WWC76088.1]
  I317_103621 [WWC77488.1]
GH72+CBM43
  I317_101938 [WWC75825.1]
GH78
  I317_100021 [WWC73930.1]
  I317_102454 [WWC76330.1]
  I317_107222 [WWC81047.1]
GH79
  I317_104408 [WWC78266.1]
  I317_106306 [WWC80141.1]
GH88
  I317_100673 [WWC74569.1]
GH92
  I317_105894 [WWC79737.1]
GH105
  I317_106443 [WWC80278.1]
  I317_107226 [WWC81051.1]
GH106
  I317_107225 [WWC81050.1]
GH114
  I317_105763 [WWC79607.1]
GH115
  I317_103108 [WWC76979.1]
  I317_105063 [WWC78915.1]
GH127
  I317_104798 [WWC78652.1]
  I317_104204 [WWC78065.1]
GH128
  I317_107595 [WWC81418.1]
  I317_103057 [WWC76928.1]
  I317_100892 [WWC74785.1]
  I317_106376 [WWC80211.1]
  I317_100891 [WWC74784.1]
  I317_103519 [WWC77387.1]
  I317_107035 [WWC80861.1]
  I317_107687 [WWC81510.1]
GH140
  I317_101813 [WWC75702.1]
GH152
  I317_100164 (fragment) [WWC74070.1]
GH154
  I317_100675 [WWC74571.1]
  I317_104929 [WWC78781.1]
GHnc
  I317_100441 [WWC74344.1]
  I317_107560 [WWC81383.1]
  I317_107832 [WWC81655.1]
  I317_102028 [WWC75913.1]
  I317_107576 [WWC81399.1]
GT1
  I317_107045 [WWC80871.1]
  I317_107643 [WWC81466.1]
  I317_105991 [WWC79830.1]
  I317_102120 [WWC76000.1]
  I317_102413 [WWC76289.1]
  I317_101174 [WWC75067.1]
  I317_104550 [WWC78407.1]
  I317_102102 [WWC75983.1]
  I317_107199 [WWC81024.1]
GT2
  I317_104243 [WWC78103.1]
  I317_101792 [WWC75681.1]
  I317_105124 [WWC78976.1]
  I317_107022 [WWC80848.1]
  I317_102128 [WWC76008.1]
  I317_102246 [WWC76123.1]
  I317_103354 (fragment) [WWC77223.1]
  I317_101229 [WWC75122.1]
  I317_107672 [WWC81495.1]
GT3
  I317_105379 [WWC79225.1]
  I317_103355 (fragment) [WWC77224.1]
GT4
  I317_102110 [WWC75991.1]
  I317_104425 [WWC78283.1]
  I317_104069 [WWC77931.1]
  I317_105402 [WWC79247.1]
  I317_105332 [WWC79178.1]
GT8
  I317_104185 [WWC78046.1]
  I317_104589 [WWC78446.1]
  I317_100614 [WWC74511.1]
  I317_106073 [WWC79911.1]
  I317_101426 [WWC75318.1]
GT15
  I317_106875 [WWC80703.1]
GT20
  I317_106969 [WWC80795.1]
  I317_101428 [WWC75320.1]
GT21
  I317_101438 [WWC75330.1]
GT22
  I317_101115 [WWC75008.1]
  I317_104615 [WWC78471.1]
  I317_100124 [WWC74030.1]
GT24
  I317_106738 (fragment) [WWC80570.1]
GT31
  I317_100672 [WWC74568.1]
  I317_104072 [WWC77934.1]
  I317_105026 [WWC78878.1]
GT32
  I317_106338 [WWC80173.1]
  I317_102825 [WWC76698.1]
  I317_100103 [WWC74009.1]
  I317_100747 [WWC74643.1]
GT33
  I317_107879 [WWC81702.1]
GT35
  I317_100403 [WWC74306.1]
GT39
  I317_105573 [WWC79417.1]
  I317_105174 [WWC79025.1]
  I317_103947 [WWC77810.1]
GT47
  I317_102334 [WWC76211.1]
GT48
  I317_101945 [WWC75832.1]
GT50
  I317_107034 [WWC80860.1]
GT58
  I317_106108 (fragment) [WWC79945.1]
GT66
  I317_102030 [WWC75914.1]
GT69
  I317_100837 [WWC74731.1]
  I317_103261 [WWC77131.1]
  I317_102856 [WWC76728.1]
  I317_102582 [WWC76456.1]
GT71
  I317_106545 (fragment) [WWC80380.1]
  I317_105285 [WWC79134.1]
  I317_106544 (fragment) [WWC80379.1]
GT76
  I317_104650 [WWC78506.1]
GT90
  I317_103823 [WWC77688.1]
  I317_103038 [WWC76909.1]
  I317_104771 [WWC78626.1]
  I317_104158 [WWC78020.1]
  I317_103545 [WWC77413.1]
  I317_107019 [WWC80845.1]
  I317_103879 [WWC77743.1]
  I317_106134 [WWC79971.1]
  I317_100840 [WWC74734.1]
GT139
  I317_107693 [WWC81516.1]
  I317_106217 [WWC80053.1]
GTnc
  I317_107621 [WWC81444.1]
  I317_103601 [WWC77468.1]
  I317_105160 [WWC79011.1]
  I317_107544 [WWC81367.1]
  I317_105159 [WWC79010.1]
  I317_107618 [WWC81441.1]
  I317_102335 [WWC76212.1]
PL14
  I317_104009 [WWC77871.1]
  I317_106092 (fragment) [WWC79930.1]
  I317_103287 [WWC77157.1]
  I317_102264 [WWC76141.1]
PL35
  I317_104621 [WWC78477.1]
CE4
  I317_100017 [WWC73926.1]
  I317_103949 [WWC77812.1]
  I317_103397 [WWC77266.1]
  I317_100996 [WWC74889.1]
  I317_103663 [WWC77530.1]
  I317_100015 [WWC73924.1]
  I317_100235 [WWC74141.1]
  I317_107283 [WWC81108.1]
CE9
  I317_104628 (fragment) [WWC78484.1]
CEnc
  I317_103003 [WWC76874.1]
AA1
  I317_102368 [WWC76245.1]
  I317_105409 [WWC79253.1]
AA2
  I317_107776 [WWC81599.1]
  I317_103919 [WWC77782.1]
AA3
  I317_101593 [WWC75485.1]
  I317_102564 [WWC76438.1]
AA5
  I317_101372 [WWC75264.1]
  I317_107883 [WWC81706.1]
  I317_100321 [WWC74225.1]
AA6
  I317_106897 [WWC80724.1]
  I317_106899 [WWC80726.1]
AA9
  I317_101821 [WWC75710.1]
AA11
  I317_102257 [WWC76134.1]
AA14
  I317_105186 [WWC79037.1]
  I317_106319 [WWC80154.1]
CBM13
  I317_105718 [WWC79562.1]
  I317_105432 [WWC79276.1]
  I317_105715 [WWC79559.1]
  I317_101777 [WWC75666.1]
  I317_101497 [WWC75389.1]
  I317_106742 [WWC80573.1]
  I317_101141 [WWC75034.1]
CBM13+CBM13
  I317_101776 [WWC75665.1]
CBM13+GH5
  I317_102833 [WWC76706.1]
CBM18+GH16
  I317_101256 [WWC75149.1]
CBM21
  I317_103560 [WWC77428.1]
  I317_100839 [WWC74733.1]
CBM48
  I317_104817 [WWC78671.1]
  I317_104335 [WWC78193.1]
CBM48+GH13
  I317_106058 [WWC79896.1]
CBM50
  I317_107564 [WWC81387.1]
CBM50+CBM50
  I317_101604 [WWC75496.1]
CBMnc
  I317_105716 [WWC79560.1]
  I317_105717 [WWC79561.1]
  I317_101498 [WWC75390.1]